L-phenylalanine biosynthesis in Nocardioides marmoriginsengisoli

Class: Amino-acid biosynthesis. Proteins placed by automatic annotation (unreviewed entries).

Sub-pathway: phenylpyruvate from prephenate
Step 1 of 1: prephenate dehydratase (EC 4.2.1.51). Genes: EFK50_09550 (A0A3N0CF26)
  prephenate + H(+) = 3-phenylpyruvate + CO2 + H2O [RHEA:21648]
